A pathway in Gallus gallus.

Steps of the pathway:
- Secondary hyperoxaluria -> Oxalate (dashed line)
- Oxalate + Calcium -> Blood (dashed line)
- Blood -> Kidney
- Kidney -> Tissue deposition and CaOx kidney stones
- Hydroxyproline -> Hydroxyproline (catalysed by Unknown mitochondrial HPRO carrier; dashed line)
- Hydroxyproline => C5H6NO3 (catalysed by HYPDH; Rhea 52512)
- C5H6NO3 -> C5H8NO5 (catalysed by 2xALDH4A1 complex; Rhea 24943)
- C5H8NO5 -> HOG (catalysed by 2xGOT2 complex; Rhea 21826)
- HOG => Glyoxylate + Pyruvate (catalysed by 4xHOGA1 complex; linked disease: Primary hyperoxaluria III; Rhea 18170)
- HOG -> HOG (dashed line)
- Glyoxylate => Oxalate (catalysed by 4xLDHA complex; Rhea 14838)
- Glyoxylate -> Glyoxylate (catalysed by Unknown glyoxylate carrier)
- Oxalate -> Oxalate
- Oxalate -> SLC26A1
- SLC26A1 -> Oxalate
- Glyoxylate -> Oxalate (catalysed by 4xLDHA complex; Rhea 14837)
- Glyoxylate -> Glyoxylate (catalysed by Unknown peroxisomal glyoxylate carrier)
- Glyoxylate -> Glycolate (catalysed by GRHPR; linked disease: Primary hyperoxaluria II; Rhea 10994)
- Glyoxylate + L-Alanine => Pyruvate + Glycine (catalysed by 2xAGXT complex; linked disease: Primary hyperoxaluria I; Rhea 24249)
- Pyruvate + L-Serine => 3-hydroxypyruvate + L-Alanine + Conversion [extracellular region] + Connection to disease or Multistep process [extracellular region] + Translocation [extracellular region] (catalysed by 2xAGXT complex; this step catalyses Catalysis [extracellular region]; this step stimulates Stimulation [extracellular region]; Rhea 22853)
- 3-hydroxypyruvate -> 3-hydroxypyruvate
- 3-hydroxypyruvate => L-glycerate (catalysed by 4xLDHA complex; dashed line)
- 3-hydroxypyruvate => D-glycerate (catalysed by GRHPR; linked disease: Primary hyperoxaluria II; Rhea 17907)
- D-glycerate -> [Gluconeogenesis] (dashed line)
- Glycolate -> Glyoxylate (catalysed by HAO1; Rhea 25312)
- Glycolate -> Glycolate (catalysed by 3xPXMP2 complex)
- Glycolate -> Glyoxylate + Oxalate (catalysed by HAO1; Rhea 25312)
- Glycine => Glyoxylate (catalysed by DAO; Rhea 11533)
- HOG -| GRHPR (PMID 28271480)
- Glycolate => Glyoxylate (catalysed by HAO1; Rhea 25312)
- Glycolate -> Glycolate

Gene products (10): SLC26A1, HYPDH, HOGA1, GRHPR, HAO1, LDHA, DAO, AGXT, ALDH4A1, GOT2

Small molecules: C5H6NO3, Calcium, HOG, Pyruvate, Glyoxylate, Oxalate, L-Alanine, Glycine, 3-hydroxypyruvate, L-Serine, D-glycerate, L-glycerate, FAD, Hydroxyproline, Glycolate, C5H8NO5

This is the pathway: Glyoxylate metabolism
Organism: Gallus gallus. WikiPathways WP5166.
This pathway was inferred from Homo sapiens pathway WP5166.gpml (WP5166_r141961) with a 81.0% conversion rate.
Classified as: native cell; primary hyperoxaluria pathway; primary hyperoxaluria; hepatocyte; primary hyperoxaluria type 2; inherited metabolic disorder; disease pathway; primary hyperoxaluria type 2 pathway; hyperoxaluria pathway; glycine metabolic pathway; primary hyperoxaluria type 3; D-alanine metabolic pathway; primary hyperoxaluria type 1 pathway; primary hyperoxaluria type 1

The glyoxylate metabolism in hepatocytes is affected by primary hyperoxaluria (PH) types 1-3, leading to glyoxylate accumulation and hence, increased oxalate production, which is transported out of the hepatocytes by SLC26a1 transporters on the basolateral membrane into the blood and consequently, the kidneys, where it causes the occurrence of CaOx (calcium + oxalate) crystal deposition and hence, kidney stones. PH1 is caused due to a mutation of the AGT (glyoxylate aminotransferase) trimer, responsible for the conversion of glyoxylate into pyruvate in the peroxisome. PH2 is caused by mutations of glyoxylate reductase (GR), that converts 3-hydroxypyruvate into D-glycerate in the cytosol. It also catalyses the conversion of glyoxylate into glycolate. PH3 is linked to mutations on the HOGA1 gene, yielding the tetramer 4‐hydroxy‐2‐oxoglutarate aldolase, which acts in the mitochondrion to convert 4-hydroxy-2-oxoglutarate to glyoxylate.
Secondary hyperoxaluria is caused by (1) increased absorption of dietary oxalate through the GI tract or (2) increased consumption of dietary oxalate.
There is an abundance of knowledge gaps in this pathway, specifically regarding the peroxisomal and mitochondrial transporters for several metabolites.
This pathway is based on Physicians Guide to the Diagnosis, Treatment, and Follow-up of Inherited Metabolic Diseases by Nenad Blau Chapter 28 (Hyperoxalurias) (ISBN 3642403360).

Linked pathways: Gluconeogenesis
Diagram labels: Legend; Disease; Metabolite; Excessive dietary oxalate intake or increased intestinal oxalate absorption; Protein; Pathway; Protein complex; Liver; Basolateral membrane; Mitochondrial matrix; Mitochondrial intermembrane space; D-amino acid oxidase- FAD complex; Cytosol; Peroxisome; Hepatocyte; Lumen
Notes on components:
- C5H6NO3: (3R,5S)-1-pyrroline-3-hydroxy-5-carboxylate
- HYPDH: Hydroxyproline dehydrogenase
- PXMP2: Peroxisomal membrane protein 2
- HOG: 4-hydroxy-2-oxoglutarate
- HOGA1: 4-hydroxy-2-oxoglutarate aldolase 1
- GRHPR: Also called D-glycerate dehydrogenase (GDH), and hydroxypyruvate reductase
- GRHPR: Abbreviated with GR or GRHPR
- LDHA: L-lactate dehydrogenase
- DAO: D-amino-acid oxidase
- HOG: What is happening here?
- FAD: Flavin adenine dinucleotide
- AGXT: Serine-pyruvate transaminase, SPT
- AGXT: Also: Alanine-glyoxylate aminotransferase
- HOGA1: 4-hydroxy-2-oxoglutarate aldolase
- Hydroxyproline: trans-4-hydroxy-L-proline
- ALDH4A1: Delta-1-pyrroline-5-carboxylate dehydrogenase, mitochondrial
- GOT2: aspartate aminotransferase
- HAO1: Glycolate oxidase
- HAO1: Hydroxyacid oxidase
- LDHA: Consists of four M-subunits (found in muscle and liver), coded by LDHA gene
- Unknown peroxisomal glyoxylate carrier: Cytosolic glyoxylate can enter the peroxisome but the carrier that mediates its entry has not been identified (Wanders et al. 2016).
- Unknown mitochondrial HPRO carrier: Id: R-HSA-8953316.2 (found on Reactome)
- AGXT: Serine-pyruvate transaminase
- C5H8NO5: erythro-4-hydroxy-L-glutamate(1−)
Literature for components:
- SLC26A1: PMID 31107247, 30405874
- DAO: PMID 28271480
- HOG: PMID 31696211
- FAD: PMID 28271480
- GOT2: PMID 26655602
- Hydroxyproline: PMID 31696211, 31107247
- LDHA: PMID 29914758
- Unknown peroxisomal glyoxylate carrier: PMID 26858947
- Unknown glyoxylate carrier: PMID 26858947
- Unknown mitochondrial HPRO carrier: PMID 8915003
References:
- Grant Pearce F et al. (2017) Dihydrodipicolinate Synthase: Structure, Dynamics, Function, and Evolution https://pubmed.ncbi.nlm.nih.gov/28271480/. PMID 28271480
- Li X et al. (2015) Metabolism of (13)C5-hydroxyproline in mouse models of Primary Hyperoxaluria and its inhibition by RNAi therapeutics targeting liver glycolate oxidase and hydroxyproline dehydrogenase. https://europepmc.org/article/med/26655602. PMID 26655602
- Dindo M et al. (2021) Dimerization Drives Proper Folding of Human Alanine:Glyoxylate Aminotransferase But Is Dispensable for Peroxisomal Targeting. J Pers Med. PMID 33917320
- Wanders RJ et al. (2015) Metabolic Interplay between Peroxisomes and Other Subcellular Organelles Including Mitochondria and the Endoplasmic Reticulum. Front Cell Dev Biol. PMID 26858947
- Lai C et al. (2018) Specific Inhibition of Hepatic Lactate Dehydrogenase Reduces Oxalate Production in Mouse Models of Primary Hyperoxaluria. Mol Ther. PMID 29914758
- Rokka A et al. (2009) Pxmp2 is a channel-forming protein in Mammalian peroxisomal membrane. PLoS One. PMID 19352492
- Stevens JS et al. (2019) Lactate dehydrogenase 5: identification of a druggable target to reduce oxaluria https://pubmed.ncbi.nlm.nih.gov/31107247/. PMID 31107247
- Jiang H et al. (2018) Downregulated Expression of Solute Carrier Family 26 Member 6 in NRK-52E Cells Attenuates Oxalate-Induced Intracellular Oxidative Stress. Oxid Med Cell Longev. PMID 30405874
- Atlante A et al. (1996) Carrier-mediated transport controls hydroxyproline catabolism in heart mitochondria from spontaneously hypertensive rat. FEBS Lett. PMID 8915003
- Huang A et al. (2019) Regulation of human 4-hydroxy-2-oxoglutarate aldolase by pyruvate and α-ketoglutarate: implications for primary hyperoxaluria type-3 https://pubmed.ncbi.nlm.nih.gov/31696211/. PMID 31696211